AGORA2 Bifidobacterium bifidum ERR1022335: Thiamine metabolism
Organism: Bifidobacterium bifidum ERR1022335
9 reactions and 8 genes.

1. 4-amino-5-hydroxymethyl-2-methylpyrimidine synthetase (AHMMPS)
   5-amino-1-(5-phospho-D-ribosyl)imidazole + H2O -> 4-Amino-5-hydroxymethyl-2-methylpyrimidine + glycolaldehyde + 0.5 O2 + phosphate  (cytosol)
   Genes: ERR1022335.contigs.RAST.CDS.1587
   MetaNetX MNXR80464

2. hydroxymethylpyrimidine kinase (ATP) (HMPK1), EC 2.7.1.49
   4-Amino-5-hydroxymethyl-2-methylpyrimidine + ATP -> 4-Amino-2-methyl-5-phosphomethylpyrimidine + ADP + H+  (cytosol)
   Genes: ERR1022335.contigs.RAST.CDS.1590
   MetaNetX MNXR2985

3. phosphomethylpyrimidine kinase (PMPK), EC 2.7.4.7
   4-Amino-2-methyl-5-phosphomethylpyrimidine + ATP -> 2-Methyl-4-amino-5-hydroxymethylpyrimidine diphosphate + ADP  (cytosol)
   Genes: ERR1022335.contigs.RAST.CDS.1590
   MetaNetX MNXR69768

4. thiamine-phosphate diphosphorylase (TMPPP), EC 2.5.1.3
   2-Methyl-4-amino-5-hydroxymethylpyrimidine diphosphate + 4-Methyl-5-(2-phosphoethyl)-thiazole + H+ -> Diphosphate + Thiamin monophosphate  (cytosol)
   MetaNetX MNXR55960

5. thiamine-phosphate kinase (TMPK), EC 2.7.4.16
   ATP + Thiamin monophosphate -> ADP + Thiamine diphosphate  (cytosol)

6. 4-amino-2-methyl-5-phosphomethylpyrimidine synthetase (AMPMS2)
   5-amino-1-(5-phospho-D-ribosyl)imidazole + H2O + NAD+ -> 4-Amino-2-methyl-5-phosphomethylpyrimidine + 2 Formate + 3 H+ + NADH  (cytosol)
   MetaNetX MNXR68362

7. hydroxyethylthiazole kinase (HETZK), EC 2.7.1.50
   4-Methyl-5-(2-hydroxyethyl)-thiazole + ATP -> 4-Methyl-5-(2-phosphoethyl)-thiazole + ADP + H+  (cytosol)
   Genes: ERR1022335.contigs.RAST.CDS.1586
   MetaNetX MNXR2946

8. thiazole phosphate synthesis (THZPSN)
   ATP + L-cysteine + 1-deoxy-D-xylulose 5-phosphate + L-tyrosine -> 4-Hydroxy-benzyl alcohol + 4-Methyl-5-(2-phosphoethyl)-thiazole + L-alanine + AMP + CO2 + H2O + H+ + Diphosphate  (cytosol)
   Genes: ERR1022335.contigs.RAST.CDS.1620 and ERR1022335.contigs.RAST.CDS.1289 and unknown genes and ERR1022335.contigs.RAST.CDS.1288 and ERR1022335.contigs.RAST.CDS.1459
   MetaNetX MNXR69971

9. Thiamin Pyrophosphokinase (Ec 2.7.6.2) (TMDPK)
   ATP + Thiamin -> AMP + H+ + Thiamine diphosphate  (cytosol)
   Genes: ERR1022335.contigs.RAST.CDS.1473
   KEGG R00619; MetaNetX MNXR104886